Gut microbiome atlas model msp_0124: Phenylalanine metabolism
Organism: Candidatus Cibiobacter qucibialis (metagenomic species pangenome msp_0124)
7 reactions.
The model file names no subsystems; reactions are grouped by the subsystem or pathway that their identifiers have in BiGG, VMH, KEGG or MetaCyc, so a group may be only a fragment of its pathway.

reaction | equation | compartment | EC | gene rule | PMID
L-Phenylalanine:2-oxoglutarate aminotransferase | 2-Oxoglutarate + L-Phenylalanine <-> L-Glutamate + Phenylpyruvate | cytosol | 2.6.1.1, 2.6.1.1, 2.6.1.9, 2.6.1.5, 2.6.1.57, 2.6.1.58, 2.6.1.9 | - | -
D-Phenylalanine:2-oxoglutarate aminotransferase | 2-Oxoglutarate + D-Phenylalanine <-> Phenylpyruvate + D-Glutamate | cytosol | 2.6.1.21 | - | -
4-hydroxy-2-oxopentanoate pyruvate-lyase | Pyruvate + Acetaldehyde <-> 4-Hydroxy-2-oxovalerate | cytosol | 4.1.3.39 | - | -
S-Adenosyl-L-methionine:caffeoyl-CoA 3-O-methyltransferase | S-Adenosyl-L-methionine + Caffeoyl-CoA -> S-Adenosyl-homocysteine + H+ + Feruloyl-CoA | cytosol | 2.1.1.104 | - | -
2-phenylacetamide amidohydrolase | H2O + H+ + 2-Phenylacetamide <-> NH3 + PACT | cytosol | 3.5.1.4 | - | -
Phenylacetate:CoA ligase | ATP + CoA + PACT -> PPi + AMP + Phenylacetyl-CoA | cytosol | 6.2.1.30 | - | -
(S)-3-hydroxyacyl-CoA:NAD+ oxidoreductase | NADH + H+ + 3-Oxoadipyl-CoA -> NAD + (3S)-3-Hydroxyadipyl-CoA | cytosol | 1.1.1.35 | - | -